A KEGG organism pathway
Organism: Vibrio campbellii ATCC BAA-1116 (Prokaryotes > Bacteria > other Gammaproteobacteria > Vibrio)
Projected from a reference pathway through KEGG orthologs, so not all of it need apply to this organism.

## Genes
  VIBHAR_00225: hypothetical protein [K03043; EC 2.7.7.6]
  VIBHAR_00224: hypothetical protein [K03046; EC 2.7.7.6]
  VIBHAR_00754: hypothetical protein [K03040; EC 2.7.7.6]
  VIBHAR_00629: hypothetical protein [K03060; EC 2.7.7.6]

The pathway described above: RNA polymerase - Vibrio campbellii ATCC BAA-1116
KEGG pathway vha03020
Class: Genetic Information Processing > Transcription
